Tyrosine, Tryptophan, and Phenylalanine Metabolism in Solemya elarraichensis gill symbiont
Subsystem of EMBL GEMs Solemya elarraichensis gill symbiont, a genome-scale metabolic model of Solemya elarraichensis gill symbiont. It holds 20 reactions and 22 genes.
The model file names no subsystems; reactions are grouped by the subsystem or pathway that their identifiers have in BiGG, VMH, KEGG or MetaCyc, so a group may be only a fragment of its pathway.

reaction | equation | compartment | EC | gene rule | PMID
3-deoxy-D-arabino-heptulosonate 7-phosphate synthetase | D-Erythrose 4-phosphate + H2O + Phosphoenolpyruvate → 2-Dehydro-3-deoxy-D-arabino-heptonate 7-phosphate + Phosphate | cytosol | 2.5.1.54 | WP_078486132.1 or WP_078487404.1 or WP_078487918.1 | -
3-dehydroquinate synthase | 2-Dehydro-3-deoxy-D-arabino-heptonate 7-phosphate → 3-Dehydroquinate + Phosphate | cytosol | 4.2.3.4 | WP_078485502.1 | -
3-dehydroquinate dehydratase, irreversible | 3-Dehydroquinate → 3-Dehydroshikimate + H2O | cytosol | 4.2.1.10 | WP_078485601.1 | -
Shikimate dehydrogenase | 3-Dehydroshikimate + H+ + NADPH ⇌ NADP+ + Shikimate | cytosol | 1.1.1.282 | WP_078486930.1 | -
Shikimate kinase | ATP + Shikimate → ADP + H+ + Shikimate 5-phosphate | cytosol | 2.7.1.71 | WP_078485560.1 | -
3-phosphoshikimate 1-carboxyvinyltransferase | Phosphoenolpyruvate + Shikimate 5-phosphate ⇌ 5-O-(1-Carboxyvinyl)-3-phosphoshikimate + Phosphate | cytosol | 2.5.1.19 | WP_078487308.1 | -
Chorismate synthase | 5-O-(1-Carboxyvinyl)-3-phosphoshikimate → Chorismate + Phosphate | cytosol | 4.2.3.5 | - | -
Anthranilate synthase | Chorismate + L-Glutamine → Anthranilate + L-Glutamate + H+ + Pyruvate | cytosol | 4.1.3.27 | WP_078485784.1 and WP_078485785.1 | -
Anthranilate phosphoribosyltransferase | Anthranilate + 5-Phospho-alpha-D-ribose 1-diphosphate → Diphosphate + N-(5-Phospho-D-ribosyl)anthranilate | cytosol | 2.4.2.18 | WP_078485786.1 or WP_078487182.1 | -
Phosphoribosylanthranilate isomerase (irreversible) | N-(5-Phospho-D-ribosyl)anthranilate → 1-(2-Carboxyphenylamino)-1-deoxy-D-ribulose 5-phosphate | cytosol | 5.3.1.24 | WP_078486870.1 | -
Indole-3-glycerol-phosphate synthase | 1-(2-Carboxyphenylamino)-1-deoxy-D-ribulose 5-phosphate + H+ → C'-(3-Indolyl)-glycerol 3-phosphate + CO2 + H2O | cytosol | 4.1.1.48 | WP_078485554.1 | -
Tryptophan synthase (indoleglycerol phosphate) | C'-(3-Indolyl)-glycerol 3-phosphate + L-Serine → Glyceraldehyde 3-phosphate + H2O + L-Tryptophan | cytosol | 4.2.1.20 | WP_078486872.1 and WP_078486874.1 | -
Tryptophan synthase (indoleglycerol phosphate) | C'-(3-Indolyl)-glycerol 3-phosphate → Glyceraldehyde 3-phosphate + Indole | cytosol | 4.2.1.20 | WP_078486874.1 | -
Tryptophan synthase (indole) | Indole + L-Serine → H2O + L-Tryptophan | cytosol | 4.2.1.20 | WP_078486872.1 | -
Phenylalanine transaminase | 2-Oxoglutarate + L-Phenylalanine ⇌ L-Glutamate + Phenylpyruvate | cytosol | 2.6.1.9 | WP_078486216.1 or WP_078487286.1 or WP_078487293.1 or WP_078487295.1 or WP_078488042.1 | -
Tyrosine transaminase | 2-Oxoglutarate + L-Tyrosine ⇌ 3-(4-Hydroxyphenyl)pyruvate + L-Glutamate | cytosol | 2.6.1.1, 2.6.1.5, 2.6.1.57 | WP_078487286.1 or WP_078487293.1 or WP_078488042.1 | -
Chorismate mutase | Chorismate → Prephenate | cytosol | 5.4.99.5 | WP_078487284.1 | -
Prephenate dehydrogenase | NAD+ + Prephenate → 3-(4-Hydroxyphenyl)pyruvate + CO2 + NADH | cytosol | 1.3.1.12 | WP_078487308.1 | -
Prephenate dehydratase | H+ + Prephenate → CO2 + H2O + Phenylpyruvate | cytosol | 4.2.1.91 | WP_078487284.1 | -
Indole 3 pyruvate decarboxylase | H+ + Indolepyruvate ⇌ CO2 + Indole 3 acetaldehyde | cytosol | 4.1.1.74 | - | -